Glyoxylate cycle in Amycolatopsis eburnea

Class: Carbohydrate metabolism. Proteins placed by automatic annotation (unreviewed entries).

Sub-pathway: (S)-malate from isocitrate
Step 2 of 2: malate synthase (EC 2.3.3.9). Genes: EIY87_04130 (A0A3R9KR35), aceB (EIY87_05570, A0A427TJG7)
  glyoxylate + acetyl-CoA + H2O = (S)-malate + CoA + H(+) [RHEA:18181]
